Phosphatidylethanolamine biosynthesis in Polarella glacialis

Class: Phospholipid metabolism. Proteins placed by automatic annotation (unreviewed entries).

Other members. Genes: PGLA1383_LOCUS6971 (A0A813DRX0), PGLA1383_LOCUS9901 (A0A813DTF3), PGLA1383_LOCUS15639 (A0A813EDH8), PGLA1383_LOCUS18783 (A0A813EI58), PGLA1383_LOCUS20508 (A0A813EJH8), PGLA1383_LOCUS22362 (A0A813ESR7), PGLA1383_LOCUS25977 (A0A813F4G2), PGLA1383_LOCUS27374 (A0A813F551), PGLA1383_LOCUS28384 (A0A813F7V3), PGLA1383_LOCUS28280 (A0A813FB45), PGLA1383_LOCUS35739 (A0A813FZS6), PGLA1383_LOCUS36645 (A0A813G406), PGLA1383_LOCUS42641 (A0A813GS19)
